Caprolactam degradation in Brucella oryzae
Subsystem of 335286.3 (emmamglass/ProbioticsAndWomensHealth), a genome-scale metabolic model of Brucella oryzae. It holds 4 reactions and 14 genes.
The model file names no subsystems; reactions are grouped by the subsystem or pathway that their identifiers have in BiGG, VMH, KEGG or MetaCyc, so a group may be only a fragment of its pathway.
Identifiers like aid:CTZ23_00565 are KEGG genes, often of other species, which seem to stand in for this genome's matching genes.

- 2-Oxepanone + H2O => 6-Hydroxyhexanoate + H+ in the cytosol. epsilon-Caprolactone lactonohydrolase (EC 3.1.1.-, 3.1.1.17), encoded by aid:CTZ23_00565 or lmoi:VV02_16325 or lmoi:VV02_08280 or kphy:AOZ06_24390 or oan:Oant_3913.
- N-Cyclohexylformamide + H+ <=> Cyclohexyl isocyanide + H2O in the cytosol. N-cyclohexylformamide hydro-lyase (EC 4.2.1.103), encoded by afi:Acife_1491 or htr:EPV75_06285 or phh:AFB00_20095 or tgr:Tgr7_1680 or ptx:ABW99_09765 or pseg:D3H65_21020 or pstg:E8M01_19930.
- Cyclohexanone + NADH + H+ <=> Hexalin + NAD in the cytosol. cyclohexanol:NAD+ oxidoreductase (EC 1.1.1.245, 1.1.1.90), encoded by pmo:Pmob_0729.
- 6-Oxohexanoate + H2O + NADP <=> Adipate + NADPH + 2 H+ in the cytosol. 6-Oxohexanoate:NADP oxidoreductase (EC 1.2.1.4, 1.2.1.63), encoded by sals:SLNWT_3889.